5-phospho-alpha-D-ribose 1-diphosphate biosynthesis in Streptomyces chartreusis

Class: Metabolic intermediate biosynthesis. Proteins placed by automatic annotation (unreviewed entries).

Sub-pathway: 5-phospho-alpha-D-ribose 1-diphosphate from D-ribose 5-phosphate (route I)
Step 1 of 1: ribose-phosphate diphosphokinase (EC 2.7.6.1). Genes: prs (HUT05_28615, A0A7H8TBS7)
  D-ribose 5-phosphate + ATP = 5-phospho-alpha-D-ribose 1-diphosphate + AMP + H(+) [RHEA:15609]
